Tetrahydrofolate biosynthesis in Oscillibacter hominis

Class: Cofactor biosynthesis. Proteins placed by automatic annotation (unreviewed entries).

Sub-pathway: 5,6,7,8-tetrahydrofolate from 7,8-dihydrofolate
Step 1 of 1: dihydrofolate reductase (EC 1.5.1.3). Genes: H8790_01860 (A0A7G9B5J2)
  (6S)-5,6,7,8-tetrahydrofolate + NADP(+) = 7,8-dihydrofolate + NADPH + H(+) [RHEA:15009]
